# Acarbose and validamycin biosynthesis - Candidatus Fukatsuia symbiotica
KEGG pathway fsm00525
Organism: Candidatus Fukatsuia symbiotica (Prokaryotes > Bacteria > Enterobacteria > Fukatsuia)
Derived from the reference map by orthology, which does not show that the pathway is active here.
Class: Metabolism > Biosynthesis of other secondary metabolites

## Reactions
  D-Glucose 1-phosphate => dTDP-glucose. dTTP + D-Glucose 1-phosphate <=> Diphosphate + dTDP-glucose (R02328, EC 2.7.7.24). Catalysed by glucose-1-phosphate thymidylyltransferase: rfbA (CCS41_11825).
  dTDP-glucose => dTDP-4-oxo-6-deoxy-D-glucose. dTDP-glucose <=> dTDP-4-oxo-6-deoxy-D-glucose + H2O (R06513, EC 4.2.1.46). Catalysed by dTDP-glucose 4,6-dehydratase: rfbB (CCS41_11820).
